Organism: Methylobacterium oryzihabitans. Proteins placed by automatic annotation (unreviewed entries).

Sub-pathway: (S)-dihydroorotate from bicarbonate
Step 1 of 3: carbamoyl-phosphate synthase (glutamine-hydrolyzing) (EC 6.3.5.5); glutaminase (EC 3.5.1.2). Genes: carA (EOE48_04675, A0A437PEG8)
  hydrogencarbonate + L-glutamine + 2 ATP + H2O = carbamoyl phosphate + L-glutamate + 2 ADP + phosphate + 2 H(+) [RHEA:18633]
  L-glutamine + H2O = L-glutamate + NH4(+) [RHEA:15889]
Step 1 of 3: carbamoyl-phosphate synthase (glutamine-hydrolyzing) (EC 6.3.5.5); carbamoyl-phosphate synthase (ammonia) (EC 6.3.4.16). Genes: carB (EOE48_22935, A0A3S2V522)
  hydrogencarbonate + L-glutamine + 2 ATP + H2O = carbamoyl phosphate + L-glutamate + 2 ADP + phosphate + 2 H(+) [RHEA:18633]
  hydrogencarbonate + NH4(+) + 2 ATP = carbamoyl phosphate + 2 ADP + phosphate + 2 H(+) [RHEA:18029]
Step 2 of 3: aspartate carbamoyltransferase (EC 2.1.3.2). Genes: pyrB (EOE48_02025, A0A437PHU3)
  carbamoyl phosphate + L-aspartate = N-carbamoyl-L-aspartate + phosphate + H(+) [RHEA:20013]
Step 3 of 3: dihydroorotase (EC 3.5.2.3). Genes: pyrC (EOE48_02035, A0A3S2YXZ4)
  (S)-dihydroorotate + H2O = N-carbamoyl-L-aspartate + H(+) [RHEA:24296]

Sub-pathway: orotate from (S)-dihydroorotate (quinone route)
Step 1 of 1: dihydroorotate dehydrogenase (quinone) (EC 1.3.5.2). Genes: EOE48_22285 (A0A3S2VQG9)
  (S)-dihydroorotate + a quinone = orotate + a quinol [RHEA:30187]

Sub-pathway: UMP from orotate
Step 1 of 2: orotate phosphoribosyltransferase (EC 2.4.2.10). Genes: pyrE (EOE48_07395, A0A3S2VAG7)
  orotidine 5'-phosphate + diphosphate = orotate + 5-phospho-alpha-D-ribose 1-diphosphate [RHEA:10380]
Step 2 of 2: orotidine-5'-phosphate decarboxylase (EC 4.1.1.23). Genes: pyrF (EOE48_04595, A0A437PEC5)
  orotidine 5'-phosphate + H(+) = UMP + CO2 [RHEA:11596]

Pathway: UMP biosynthesis via de novo pathway (pyrimidine metabolism) in Methylobacterium oryzihabitans.
